# Monobactam biosynthesis - Sulfuriferula plumbiphila
KEGG pathway splb00261
Organism: Sulfuriferula plumbiphila (Prokaryotes > Bacteria > Betaproteobacteria > Sulfuriferula)
Projected from a reference pathway through KEGG orthologs, so not all of it need apply to this organism.
Class: Metabolism > Biosynthesis of other secondary metabolites

[Reactions]
- L-Aspartate => 4-Phospho-L-aspartate. ATP + L-Aspartate <=> ADP + 4-Phospho-L-aspartate (R00480, EC 2.7.2.4). Catalysed by aspartate kinase: SFPGR_09930.
- Sulfate => Adenylyl sulfate. ATP + Sulfate <=> Diphosphate + Adenylyl sulfate (R00529, EC 2.7.7.4). Catalysed by sulfate adenylyltransferase subunit 1: SFPGR_18700; sulfate adenylyltransferase subunit 2: cysD (SFPGR_18710); sulfate adenylyltransferase: sat (SFPGR_27990), sopT (SFPGR_30620).
- Pyruvate + L-Aspartate 4-semialdehyde => (2S,4S)-4-Hydroxy-2,3,4,5-tetrahydrodipicolinate. L-Aspartate 4-semialdehyde + Pyruvate <=> (2S,4S)-4-Hydroxy-2,3,4,5-tetrahydrodipicolinate + H2O (R10147, EC 4.3.3.7). Catalysed by 4-hydroxy-tetrahydrodipicolinate synthase: dapA (SFPGR_08200).
- (2S,4S)-4-Hydroxy-2,3,4,5-tetrahydrodipicolinate => 2,3,4,5-Tetrahydrodipicolinate. 2,3,4,5-Tetrahydrodipicolinate + NAD+ + H2O <=> (2S,4S)-4-Hydroxy-2,3,4,5-tetrahydrodipicolinate + NADH + H+ (R04198, EC 1.17.1.8). Catalysed by 4-hydroxy-tetrahydrodipicolinate reductase: dapB (SFPGR_13860).
- (2S,4S)-4-Hydroxy-2,3,4,5-tetrahydrodipicolinate => 2,3,4,5-Tetrahydrodipicolinate. 2,3,4,5-Tetrahydrodipicolinate + NADP+ + H2O <=> (2S,4S)-4-Hydroxy-2,3,4,5-tetrahydrodipicolinate + NADPH + H+ (R04199, EC 1.17.1.8). Catalysed by 4-hydroxy-tetrahydrodipicolinate reductase: dapB.

[Other genes on the map]
- asd (SFPGR_10600): aspartate-semialdehyde dehydrogenase [K00133; EC 1.2.1.11]
- asd-2 (SFPGR_10610): aspartate-semialdehyde dehydrogenase [K00133; EC 1.2.1.11]
